Protein processing in endoplasmic reticulum - Methylocystis heyeri
KEGG pathway mhey04141
Organism: Methylocystis heyeri (Prokaryotes > Bacteria > Alphaproteobacteria > Methylocystis)
Derived from the reference map by orthology, which does not show that the pathway is active here.
Only part of this genome's gene assignments is listed here.
Class: Genetic Information Processing > Folding, sorting and degradation

Genes:
- htpG (H2LOC_020295): molecular chaperone HtpG [K04079]
